Fatty acids biosynthesis in Nocardioides JS614

Genome GCF_000015265.1 (Actinomycetota); 13 of 15 orthologous groups present.

- AccA, Acetyl-CoA carboxylase alpha subunit (COG0825; EC 6.4.1.2): NOCA_RS24255 (WP_011757928.1, 497 aa)
  hydrogencarbonate + acetyl-CoA + ATP = malonyl-CoA + ADP + phosphate + H(+)
- AccB, Biotin carboxyl carrier protein (COG0511): NOCA_RS11510 (WP_011755447.1, 399 aa)
- AccD, Acetyl-CoA carboxylase beta subunit (COG0777; EC 6.4.1.2): NOCA_RS24255 (WP_011757928.1, 497 aa)
  hydrogencarbonate + acetyl-CoA + ATP = malonyl-CoA + ADP + phosphate + H(+)
- FabD, Malonyl CoA-acyl carrier protein transacylase (COG0331; EC 2.3.1.39): NOCA_RS11510 (WP_011755447.1, 399 aa)
  holo-[ACP] + malonyl-CoA = malonyl-[ACP] + CoA
- FabH, 3-oxoacyl-[acyl-carrier-protein] synthase III (COG0332; EC 2.3.1.41;EC 2.3.1.180): NOCA_RS11505 (WP_011755446.1, 334 aa)
  a fatty acyl-[ACP] + malonyl-[ACP] + H(+) = a 3-oxoacyl-[ACP] + holo-[ACP] + CO2; malonyl-[ACP] + acetyl-CoA + H(+) = 3-oxobutanoyl-[ACP] + CO2 + CoA
- FabG, 3-oxoacyl-[acyl-carrier-protein] reductase (COG1028; EC 1.1.1.100): NOCA_RS00545 (WP_011751523.1, 257 aa), NOCA_RS00605 (WP_011751535.1, 244 aa), NOCA_RS00685 (WP_011751550.1, 258 aa), NOCA_RS01135 (WP_041546007.1, 257 aa), NOCA_RS01785 (WP_011753575.1, 271 aa), NOCA_RS02420 (WP_011753698.1, 239 aa), NOCA_RS03440 (WP_011753895.1, 652 aa), NOCA_RS03580 (WP_011753920.1, 270 aa), NOCA_RS04900 (WP_011754163.1, 269 aa), NOCA_RS07370 (WP_011754639.1, 268 aa), NOCA_RS07910 (WP_011754747.1, 255 aa), NOCA_RS09010 (WP_011754964.1, 251 aa), NOCA_RS10705 (WP_011755292.1, 257 aa), NOCA_RS10765 (WP_011755304.1, 241 aa), NOCA_RS10770 (WP_011755305.1, 242 aa), NOCA_RS10780 (WP_011755307.1, 233 aa), NOCA_RS10820 (WP_011755315.1, 245 aa), NOCA_RS12275 (WP_011755590.1, 274 aa), NOCA_RS14185 (WP_011755952.1, 253 aa), NOCA_RS14190 (WP_011755953.1, 250 aa), NOCA_RS14505 (WP_011756015.1, 239 aa), NOCA_RS14575 (WP_011756029.1, 259 aa), NOCA_RS15370 (WP_011756184.1, 293 aa), NOCA_RS15375 (WP_041546573.1, 256 aa), NOCA_RS15490 (WP_011756206.1, 260 aa), NOCA_RS15725 (WP_011756253.1, 251 aa), NOCA_RS15730 (WP_011756254.1, 309 aa), NOCA_RS15900 (WP_011756288.1, 444 aa), NOCA_RS18595 (WP_011756815.1, 240 aa), NOCA_RS18600 (WP_011756816.1, 257 aa), NOCA_RS20120 (WP_041546726.1, 255 aa), NOCA_RS20880 (WP_041548057.1, 258 aa), NOCA_RS21005 (WP_011757292.1, 250 aa), NOCA_RS21755 (WP_011757436.1, 240 aa), NOCA_RS22315 (WP_011757546.1, 310 aa), NOCA_RS22380 (WP_011757559.1, 270 aa), NOCA_RS22710 (WP_197687737.1, 242 aa), NOCA_RS23225 (WP_011757723.1, 246 aa), NOCA_RS23605 (WP_011757798.1, 279 aa), NOCA_RS24260 (WP_041546922.1, 272 aa)
  a (3R)-hydroxyacyl-[ACP] + NADP(+) = a 3-oxoacyl-[ACP] + NADPH + H(+)
- FabI, Enoyl-[acyl-carrier-protein] reductase (COG0623; EC 1.3.1.9): NOCA_RS14510 (WP_011756016.1, 257 aa)
  a 2,3-saturated acyl-[ACP] + NAD(+) = a (2E)-enoyl-[ACP] + NADH + H(+)
- FabB, 3-oxoacyl-[acyl-carrier-protein] synthase (COG0304; EC 2.3.1.41): NOCA_RS11495 (WP_011755444.1, 416 aa), NOCA_RS22305 (WP_011757544.1, 408 aa)
  a fatty acyl-[ACP] + malonyl-[ACP] + H(+) = a 3-oxoacyl-[ACP] + holo-[ACP] + CO2
- PaaJ, Acetyl-CoA acetyltransferase (COG0183; EC 2.3.1.9): NOCA_RS05690 (WP_011754316.1, 384 aa), NOCA_RS06205 (WP_011754413.1, 398 aa), NOCA_RS06570 (WP_011754481.1, 404 aa), NOCA_RS08355 (WP_011754833.1, 404 aa), NOCA_RS10510 (WP_011755256.1, 396 aa), NOCA_RS10670 (WP_011755287.1, 406 aa), NOCA_RS15330 (WP_011756176.1, 355 aa), NOCA_RS15335 (WP_011756177.1, 388 aa), NOCA_RS15365 (WP_011756183.1, 388 aa), NOCA_RS15590 (WP_011756226.1, 394 aa), NOCA_RS15895 (WP_011756287.1, 426 aa), NOCA_RS15925 (WP_011756293.1, 441 aa), NOCA_RS22065 (WP_011757497.1, 382 aa), NOCA_RS22370 (WP_011757557.1, 382 aa), NOCA_RS22425 (WP_238383388.1, 401 aa), NOCA_RS24560 (WP_011757988.1, 403 aa), NOCA_RS26580 (WP_011756204.1, 387 aa)
  2 acetyl-CoA = acetoacetyl-CoA + CoA
- FadB, 3-hydroxyacyl-CoA dehydrogenase (COG1250; EC 1.1.1.35): NOCA_RS05775 (WP_011754333.1, 275 aa), NOCA_RS10445 (WP_140404170.1, 605 aa), NOCA_RS15930 (WP_011756294.1, 696 aa), NOCA_RS22080 (WP_011757500.1, 287 aa), NOCA_RS23210 (WP_011757720.1, 287 aa), NOCA_RS23705 (WP_011757818.1, 281 aa), NOCA_RS24555 (WP_011757987.1, 736 aa)
  a (3S)-3-hydroxyacyl-CoA + NAD(+) = a 3-oxoacyl-CoA + NADH + H(+)
- CaiD, Enoyl-CoA hydratase/carnithine racemase (COG1024; EC 4.2.1.17;EC 4.2.1.149): NOCA_RS01600 (WP_011753545.1, 253 aa), NOCA_RS02860 (WP_011753784.1, 255 aa), NOCA_RS05485 (WP_011754276.1, 265 aa), NOCA_RS05530 (WP_011754285.1, 255 aa), NOCA_RS05755 (WP_011754329.1, 233 aa), NOCA_RS05780 (WP_011754334.1, 253 aa), NOCA_RS07510 (WP_011754667.1, 264 aa), NOCA_RS07985 (WP_011754762.1, 256 aa), NOCA_RS08470 (WP_011754856.1, 288 aa), NOCA_RS09110 (WP_011754983.1, 279 aa), NOCA_RS10590 (WP_041546462.1, 259 aa), NOCA_RS10815 (WP_011755314.1, 288 aa), NOCA_RS12230 (WP_197687792.1, 335 aa), NOCA_RS12380 (WP_011755610.1, 257 aa), NOCA_RS14470 (WP_011756008.1, 269 aa), NOCA_RS15295 (WP_011756169.1, 266 aa), NOCA_RS15380 (WP_011756186.1, 259 aa), NOCA_RS15930 (WP_011756294.1, 696 aa), NOCA_RS22250 (WP_011757533.1, 263 aa), NOCA_RS22265 (WP_011757536.1, 265 aa), NOCA_RS22410 (WP_011757565.1, 265 aa), NOCA_RS22420 (WP_011757567.1, 249 aa), NOCA_RS23215 (WP_011757721.1, 260 aa), NOCA_RS24405 (WP_140404215.1, 252 aa), NOCA_RS24555 (WP_011757987.1, 736 aa)
  (1) a 4-saturated-(3S)-3-hydroxyacyl-CoA = a (3E)-enoyl-CoA + H2O. (2) a (3S)-3-hydroxyacyl-CoA = a (2E)-enoyl-CoA + H2O; (R)-carnitinyl-CoA = crotonobetainyl-CoA + H2O
- CaiA, Acyl-CoA dehydrogenase (COG1960; EC 1.3.99.-): NOCA_RS01610 (WP_011753547.1, 387 aa), NOCA_RS02440 (WP_011753702.1, 391 aa), NOCA_RS02455 (WP_011753705.1, 391 aa), NOCA_RS02620 (WP_011753737.1, 389 aa), NOCA_RS02770 (WP_011753767.1, 381 aa), NOCA_RS03630 (WP_011753930.1, 657 aa), NOCA_RS05490 (WP_011754277.1, 378 aa), NOCA_RS05495 (WP_011754278.1, 341 aa), NOCA_RS05565 (WP_011754292.1, 381 aa), NOCA_RS05760 (WP_041547147.1, 382 aa), NOCA_RS08450 (WP_011754852.1, 390 aa), NOCA_RS08775 (WP_011754918.1, 398 aa), NOCA_RS10695 (WP_011755290.1, 411 aa), NOCA_RS10800 (WP_011755311.1, 608 aa), NOCA_RS13375 (WP_011755800.1, 557 aa), NOCA_RS14230 (WP_011755960.1, 370 aa), NOCA_RS14235 (WP_011755961.1, 395 aa), NOCA_RS14665 (WP_011756047.1, 456 aa), NOCA_RS14670 (WP_011756048.1, 405 aa), NOCA_RS15495 (WP_041546580.1, 393 aa), NOCA_RS15505 (WP_011756209.1, 393 aa), NOCA_RS15510 (WP_011756210.1, 289 aa), NOCA_RS15515 (WP_011756211.1, 323 aa), NOCA_RS15545 (WP_011756216.1, 388 aa), NOCA_RS15610 (WP_238383357.1, 741 aa), NOCA_RS15635 (WP_011756235.1, 684 aa), NOCA_RS19235 (WP_011756939.1, 399 aa), NOCA_RS19775 (WP_011757044.1, 382 aa), NOCA_RS20330 (WP_011757157.1, 383 aa), NOCA_RS20335 (WP_011757158.1, 378 aa), NOCA_RS21020 (WP_011757295.1, 407 aa), NOCA_RS22020 (WP_011757488.1, 389 aa), NOCA_RS22075 (WP_011757499.1, 386 aa), NOCA_RS22355 (WP_011757554.1, 352 aa), NOCA_RS22365 (WP_011757556.1, 437 aa), NOCA_RS22385 (WP_011757560.1, 413 aa), NOCA_RS23200 (WP_011757718.1, 389 aa), NOCA_RS23205 (WP_011757719.1, 383 aa), NOCA_RS23230 (WP_011757724.1, 381 aa), NOCA_RS23890 (WP_011757855.1, 621 aa), NOCA_RS24495 (WP_011757975.1, 386 aa), NOCA_RS24515 (WP_011757979.1, 386 aa), NOCA_RS24775 (WP_041546954.1, 405 aa)
- AcpP, Acyl carrier protein (COG0236): NOCA_RS11500 (WP_011755445.1, 81 aa)
Not found in this genome: AccC (COG0439), FabA (COG0764)
